Protein biosynthesis > ribosome biogenesis > large ribosomal subunit (LSU) > LSU processome > pre-60S ribosomal subunit nuclear export
Digitaria exilis, MapMan bin assignment (PLAZA 5.0)

Identifier: 17.1.2.2.2
Parent bin: Protein biosynthesis > ribosome biogenesis > large ribosomal subunit (LSU) > LSU processome
Child terms with annotated genes: Protein biosynthesis > ribosome biogenesis > large ribosomal subunit (LSU) > LSU processome > pre-60S ribosomal subunit nuclear export > NOC export complexes (8); Protein biosynthesis > ribosome biogenesis > large ribosomal subunit (LSU) > LSU processome > pre-60S ribosomal subunit nuclear export > export factor (ARX1) (2); Protein biosynthesis > ribosome biogenesis > large ribosomal subunit (LSU) > LSU processome > pre-60S ribosomal subunit nuclear export > export factor (Bud20) (2); Protein biosynthesis > ribosome biogenesis > large ribosomal subunit (LSU) > LSU processome > pre-60S ribosomal subunit nuclear export > ATP-dependent export factor (MDN1) (2); Protein biosynthesis > ribosome biogenesis > large ribosomal subunit (LSU) > LSU processome > pre-60S ribosomal subunit nuclear export > export factor (MRT4) (4)

Protein biosynthesis > ribosome biogenesis > large ribosomal subunit (LSU) > LSU processome > pre-60S ribosomal subunit nuclear export > NOC export complexes (8):
Dexi2A01G0015230, Dexi2B01G0014230, Dexi3A01G0036090, Dexi3B01G0038050, Dexi9A01G0019450, Dexi9A01G0032410, Dexi9B01G0019020, Dexi9B01G0031150

Protein biosynthesis > ribosome biogenesis > large ribosomal subunit (LSU) > LSU processome > pre-60S ribosomal subunit nuclear export > export factor (ARX1) (2):
Dexi3B01G0027580, Dexi9A01G0019570

Protein biosynthesis > ribosome biogenesis > large ribosomal subunit (LSU) > LSU processome > pre-60S ribosomal subunit nuclear export > export factor (Bud20) (2):
Dexi6B01G0020610, Dexi6A01G0021590

Protein biosynthesis > ribosome biogenesis > large ribosomal subunit (LSU) > LSU processome > pre-60S ribosomal subunit nuclear export > ATP-dependent export factor (MDN1) (2):
- Dexi9B01G0021170
- Dexi9A01G0021720

Protein biosynthesis > ribosome biogenesis > large ribosomal subunit (LSU) > LSU processome > pre-60S ribosomal subunit nuclear export > export factor (MRT4) (4):
- Dexi3A01G0000280
- Dexi3B01G0000280
- Dexi8B01G0000270
- Dexi8A01G0000250
